One subsystem of KBase model GCF_000801315.1, a genome-scale metabolic model of Hymenobacter radioresistens: 6 reactions and 6 genes.
The model file names no subsystems; reactions are grouped by the subsystem or pathway that their identifiers have in BiGG, VMH, KEGG or MetaCyc, so a group may be only a fragment of its pathway.

reaction | equation | compartment | EC | gene rule | PMID
Na+/glutamate symport | L-Glutamate [extracellular space] + Na+ [extracellular space] <-> L-Glutamate [cytosol] + Na+ [cytosol] | several | - | PK28_RS06430 | -
L-arabinose transport via proton symport | H+ [extracellular space] + L-Arabinose [extracellular space] <-> H+ [cytosol] + L-Arabinose [cytosol] | several | - | PK28_RS17710 | -
arginine/ornithine antiporter | L-Arginine [extracellular space] + Ornithine [cytosol] <-> L-Arginine [cytosol] + Ornithine [extracellular space] | several | - | PK28_RS12965 and PK28_RS07945 | -
D-xylose transport in via proton symport | H+ [extracellular space] + Xylose [extracellular space] <-> H+ [cytosol] + Xylose [cytosol] | several | - | PK28_RS17710 | -
D-galactose transport in via proton symport | H+ [extracellular space] + Galactose [extracellular space] <-> H+ [cytosol] + Galactose [cytosol] | several | - | PK28_RS17710 or PK28_RS13050 | -
manganese transport in via proton symport | Mn2+ [extracellular space] + H+ [extracellular space] -> Mn2+ [cytosol] + H+ [cytosol] | several | 2.A.55.-.- | PK28_RS16020 | -

Subsystem: Transport, Inner Membrane